Pentose and glucuronate interconversion in Flavonifractor plautii 1_3_50AFAA

Class: Carbohydrate metabolism. Proteins placed by automatic annotation (unreviewed entries).

Member: mannonate dehydratase (EC 4.2.1.8). Genes: uxuA (HMPREF9460_00561, A0A096BD97), uxuA (HMPREF9460_03197, A0A096CGP4), uxuA (HMPREF9460_00547, A0A096CQA6)
  D-mannonate = 2-dehydro-3-deoxy-D-gluconate + H2O [RHEA:20097]
Member: glucuronate isomerase (EC 5.3.1.12). Genes: uxaC (HMPREF9460_00538, A0A096BC35)
  aldehydo-D-galacturonate = keto-D-tagaturonate [RHEA:27702]
  D-glucuronate = D-fructuronate [RHEA:13049]
